# Multi-process regulation > phosphatidylinositol and inositol phosphate system > degradation > SAC phosphoinositide phosphatase activities > SAC-group-II  phosphoinositide 3-/4-phosphatase

Organism: Brachypodium distachyon
Source: MapMan bin assignment (PLAZA 5.0)

Genes assigned to this bin (3):
- LOC100831074 (phosphoinositide phosphatase SAC8)
- LOC100833213 (phosphoinositide phosphatase SAC7)
- LOC100842392 (phosphoinositide phosphatase SAC7)

Identifier: 27.5.2.7.2
Parent bin: Multi-process regulation > phosphatidylinositol and inositol phosphate system > degradation > SAC phosphoinositide phosphatase activities
